Pathway: Pyruvate metabolism - Streptomyces olivoreticuli
KEGG pathway sov00620
Organism: Streptomyces olivoreticuli (Prokaryotes > Bacteria > Actinomycetota > Streptomyces)
Genes are placed on KEGG's reference pathway by orthology. The organism may not use every step.
Class: Metabolism > Carbohydrate metabolism

[Pyruvate oxidation, pyruvate => acetyl-CoA (module M00307, complete in this genome)]
Step 1: Pyruvate + Thiamin diphosphate => 2-(alpha-Hydroxyethyl)thiamine diphosphate. Pyruvate + Thiamin diphosphate <=> 2-(alpha-Hydroxyethyl)thiamine diphosphate + CO2 (R00014, EC 1.2.4.1). Catalysed by pyruvate dehydrogenase E1 component: aceE (QZH56_25475), aceE (QZH56_33185).
Step 2: 2-(alpha-Hydroxyethyl)thiamine diphosphate + Enzyme N6-(lipoyl)lysine <=> [Dihydrolipoyllysine-residue acetyltransferase] S-acetyldihydrolipoyllysine + Thiamin diphosphate (R03270, EC 1.2.4.1). Catalysed by pyruvate dehydrogenase E1 component: aceE.
Step 3: [Dihydrolipoyllysine-residue acetyltransferase] S-acetyldihydrolipoyllysine <=> Acetyl-CoA + Enzyme N6-(dihydrolipoyl)lysine. Acetyl-CoA + Enzyme N6-(dihydrolipoyl)lysine <=> CoA + [Dihydrolipoyllysine-residue acetyltransferase] S-acetyldihydrolipoyllysine (R02569, EC 2.3.1.12). Catalysed by pyruvate dehydrogenase E2 component (dihydrolipoyllysine-residue acetyltransferase): sucB (QZH56_26555).
* Alternative to steps 1-3: Pyruvate => Acetyl-CoA. Pyruvate + CoA + NAD+ <=> Acetyl-CoA + CO2 + NADH + H+ (R00209, EC 1.2.1.104). Catalysed by pyruvate dehydrogenase E1 component: aceE; dihydrolipoyl dehydrogenase: lpdA (QZH56_26560); pyruvate dehydrogenase E2 component (dihydrolipoyllysine-residue acetyltransferase): sucB. Alternatively: 2 Reduced ferredoxin + Acetyl-CoA + CO2 + 2 H+ <=> 2 Oxidized ferredoxin + Pyruvate + CoA (R01196, EC 1.2.7.11). Catalysed by 2-oxoglutarate/2-oxoacid ferredoxin oxidoreductase subunit alpha: QZH56_19855; 2-oxoglutarate/2-oxoacid ferredoxin oxidoreductase subunit beta: QZH56_19850.
Step 4: Enzyme N6-(dihydrolipoyl)lysine <=> Enzyme N6-(lipoyl)lysine. Enzyme N6-(dihydrolipoyl)lysine + NAD+ <=> Enzyme N6-(lipoyl)lysine + NADH + H+ (R07618, EC 1.8.1.4). Catalysed by dihydrolipoyl dehydrogenase: lpdA.

[Phosphate acetyltransferase-acetate kinase pathway, acetyl-CoA => acetate (module M00579, complete in this genome)]
Step 1: Acetyl-CoA <=> Acetyl phosphate. Acetyl-CoA + Orthophosphate <=> CoA + Acetyl phosphate (R00230, EC 2.3.1.8). Catalysed by phosphate acetyltransferase: pta (QZH56_09525).
Step 2: Acetyl phosphate <=> Acetate. ATP + Acetate <=> ADP + Acetyl phosphate (R00315, EC 2.7.2.1). Catalysed by acetate kinase: QZH56_09530.

[CAM (Crassulacean acid metabolism), dark (module M00168, complete in this genome)]
Step 1: Phosphoenolpyruvate + CO2 => Oxaloacetate. Orthophosphate + Oxaloacetate <=> H2O + Phosphoenolpyruvate + CO2 (R00345, EC 4.1.1.31). Catalysed by phosphoenolpyruvate carboxylase: ppc (QZH56_21750).
Step 2: Oxaloacetate <=> (S)-Malate. (S)-Malate + NAD+ <=> Oxaloacetate + NADH + H+ (R00342, EC 1.1.1.37). Catalysed by malate dehydrogenase: QZH56_12570.

[Further reactions]
* Pyruvate <=> Phosphoenolpyruvate. ATP + Pyruvate + Orthophosphate <=> AMP + Phosphoenolpyruvate + Diphosphate (R00206, EC 2.7.9.1). Catalysed by pyruvate, orthophosphate dikinase: QZH56_02620, ppdK (QZH56_25030).
* Phosphoenolpyruvate => Pyruvate. ATP + Pyruvate <=> ADP + Phosphoenolpyruvate (R00200, EC 2.7.1.40). Catalysed by pyruvate kinase: pyk (QZH56_09535), pyk (QZH56_27365).
* Acetyl phosphate => Acetate. Acetyl phosphate + H2O <=> Acetate + Orthophosphate (R00317, EC 3.6.1.7). Catalysed by acylphosphatase: QZH56_08605.
* Acetate <=> Acetyl-CoA. ATP + Acetate + CoA <=> ADP + Acetyl-CoA + Orthophosphate (R00229, EC 6.2.1.13). Catalysed by acetate---CoA ligase (ADP-forming): QZH56_20665.
* Acetate <=> Acetyl adenylate. ATP + Acetate <=> Diphosphate + Acetyl adenylate (R00316, EC 6.2.1.1). Catalysed by acetyl-CoA synthetase: QZH56_06165, acs (QZH56_15925).
* Acetyl adenylate <=> Acetyl-CoA. Acetyl adenylate + CoA <=> AMP + Acetyl-CoA (R00236, EC 6.2.1.1). Catalysed by acetyl-CoA synthetase: QZH56_06165, acs.
* Acetyl-CoA => Acetoacetyl-CoA. 2 Acetyl-CoA <=> CoA + Acetoacetyl-CoA (R00238, EC 2.3.1.9). Catalysed by acetyl-CoA C-acetyltransferase: QZH56_00185, QZH56_05015, QZH56_09695, QZH56_21980, QZH56_32320.
* Acetyl-CoA => (S)-Malate. (S)-Malate + CoA <=> Acetyl-CoA + H2O + Glyoxylate (R00472, EC 2.3.3.9). Catalysed by malate synthase: aceB (QZH56_06050).
* (S)-Malate <=> Pyruvate. (S)-Malate + NAD+ <=> Pyruvate + CO2 + NADH + H+ (R00214, EC 1.1.1.38). Catalysed by malate dehydrogenase (oxaloacetate-decarboxylating): QZH56_10195, QZH56_22610.
* Pyruvate => Acetate. Pyruvate + Ubiquinone + H2O <=> Acetate + Ubiquinol + CO2 (R03145, EC 1.2.5.1). Catalysed by pyruvate dehydrogenase (quinone): QZH56_05315, QZH56_06355.
* Acetyl-CoA => Malonyl-CoA. ATP + Acetyl-CoA + HCO3- <=> ADP + Orthophosphate + Malonyl-CoA (R00742, EC 6.4.1.2). Catalysed by acetyl-CoA/propionyl-CoA/long-chain acyl-CoA carboxylase, biotin carboxylase, biotin carboxyl carrier protein: QZH56_11935, QZH56_16700.
* Acetyl-CoA => alpha-Isopropylmalate. alpha-Isopropylmalate + CoA <=> Acetyl-CoA + 3-Methyl-2-oxobutanoic acid + H2O (R01213, EC 2.3.3.13). Catalysed by 2-isopropylmalate synthase: cimA (QZH56_08860), leuA (QZH56_24895), QZH56_33550.
* Phosphoenolpyruvate => Pyruvate. Nucleoside triphosphate + Pyruvate <=> NDP + Phosphoenolpyruvate (R02320, EC 2.7.1.40). Catalysed by pyruvate kinase: pyk.
* Oxaloacetate <=> Phosphoenolpyruvate. GTP + Oxaloacetate <=> GDP + Phosphoenolpyruvate + CO2 (R00431, EC 4.1.1.32). Catalysed by phosphoenolpyruvate carboxykinase (GTP): QZH56_11610.
* Oxaloacetate <=> Phosphoenolpyruvate. ITP + Oxaloacetate <=> IDP + Phosphoenolpyruvate + CO2 (R00726, EC 4.1.1.32). Catalysed by phosphoenolpyruvate carboxykinase (GTP): QZH56_11610.
* (S)-Malate <=> Fumarate. (S)-Malate <=> Fumarate + H2O (R01082, EC 4.2.1.2). Catalysed by fumarate hydratase, class I: QZH56_11330; fumarate hydratase, class II: QZH56_11340.
* Ethanol <=> Acetaldehyde. Ethanol + NADP+ <=> Acetaldehyde + NADPH + H+ (R00746, EC 1.1.1.2). Catalysed by alcohol dehydrogenase (NADP+): QZH56_33900.
* Acetaldehyde <=> Acetate. Acetaldehyde + NAD+ + H2O <=> Acetate + NADH + H+ (R00710, EC 1.2.1.3). Catalysed by aldehyde dehydrogenase (NAD+): QZH56_03015, QZH56_09130, QZH56_11980, QZH56_14950, QZH56_25790, QZH56_28745.
* Acetaldehyde <=> Acetate. Acetaldehyde + NADP+ + H2O <=> Acetate + NADPH + H+ (R00711, EC 1.2.1.-). Catalysed by aldehyde dehydrogenase: QZH56_30815.
* Ethanol <=> Acetaldehyde. Ethanol + NAD+ <=> Acetaldehyde + NADH + H+ (R00754, EC 1.1.1.1). Catalysed by S-(hydroxymethyl)glutathione dehydrogenase / alcohol dehydrogenase: QZH56_25925, QZH56_28740.
* (R)-S-Lactoylglutathione => (R)-Lactate. (R)-S-Lactoylglutathione + H2O <=> Glutathione + (R)-Lactate (R01736, EC 3.1.2.6). Catalysed by hydroxyacylglutathione hydrolase: QZH56_29960.

[Modules complete in this genome]
* Phosphate acetyltransferase-acetate kinase pathway, acetyl-CoA => acetate (M00579)
* CAM (Crassulacean acid metabolism), dark (M00168)
* Pyruvate oxidation, pyruvate => acetyl-CoA (M00307)
